Siroheme biosynthesis in Saccharothrix violaceirubra

Class: Porphyrin-containing compound metabolism. Proteins placed by automatic annotation (unreviewed entries).

Sub-pathway: sirohydrochlorin from precorrin-2
Step 1 of 1: precorrin-2 dehydrogenase (EC 1.3.1.76). Genes: F4559_001373 (A0A7W7SZX6)
  precorrin-2 + NAD(+) = sirohydrochlorin + NADH + 2 H(+) [RHEA:15613]
